Regulon: LOC_Os04g38720 targets
Species: Oryza sativa Japonica Group
Database: PlantRegMap
Family: NAC
Method: promoter motif matches that lie in conserved elements or pass the FunTFBS conservation filter

Targets with a functional binding site (FunTFBS) (8):
LOC_Os09g07670, LOC_Os08g24800, LOC_Os07g48550, LOC_Os01g23770, LOC_Os10g36650, LOC_Os09g14480, LOC_Os10g42710, LOC_Os03g64200

Targets with a motif in a conserved element (52):
LOC_Os01g15830, LOC_Os01g27440, LOC_Os01g34050, LOC_Os01g34780, LOC_Os01g36460, LOC_Os01g40790, LOC_Os01g51790, LOC_Os01g55690, LOC_Os01g58038, LOC_Os01g60800, LOC_Os01g61150, LOC_Os02g10040, LOC_Os02g24628, LOC_Os03g47500, LOC_Os04g01790, LOC_Os04g09690, LOC_Os04g14920, LOC_Os04g16876, LOC_Os04g20600, LOC_Os04g45821, LOC_Os05g03190, LOC_Os05g05510, LOC_Os05g15350, LOC_Os05g26660, LOC_Os05g33130,
LOC_Os06g08550, LOC_Os06g27750, LOC_Os06g33380, LOC_Os06g34610, LOC_Os06g47120, LOC_Os06g47130, LOC_Os07g04750, LOC_Os07g05680, LOC_Os07g22940, LOC_Os07g45420, LOC_Os08g06290, LOC_Os08g06940, LOC_Os08g15350, LOC_Os08g17030, LOC_Os08g17040, LOC_Os08g28170, LOC_Os08g32620, LOC_Os08g42020, LOC_Os09g20760, LOC_Os09g21970, LOC_Os09g22120, LOC_Os09g39720, LOC_Os10g21214, LOC_Os10g39660, LOC_Os11g05930,
LOC_Os11g22750, LOC_Os12g37970
